Umbribacter vaginalis DNF00809
==============================

Carbohydrate-active enzymes of this genome, by CAZy family (locus or protein name [GenBank protein]).
Taxonomy ID: 3417040
Lineage: cellular organisms; Bacteria; Bacillati; Actinomycetota; Coriobacteriia; Eggerthellales; Eggerthellaceae; Umbribacter
Glycoside Hydrolases (GH) in 1 proteins; GlycosylTransferases (GT) in 12 proteins; Carbohydrate-Binding Modules (CBM) in 1 proteins

GT2
  ACO29I_02575 [XXN12703.1]
  ACO29I_00920 [XXN13286.1]
  ACO29I_02825 [XXN12752.1]
  ACO29I_02590 [XXN12706.1]
  ACO29I_02585 [XXN12705.1]
  ACO29I_02580 [XXN12704.1]
GT4
  ACO29I_03175 [XXN12821.1]
GT28
  ACO29I_01905 [XXN13469.1]
GT51
  ACO29I_00365 [XXN13184.1]
  ACO29I_00375 [XXN13186.1]
GT119
  ACO29I_01775 [XXN13541.1]
  ACO29I_04600 [XXN13089.1]
CBM13+CBM13+CBM13+GH25
  ACO29I_00870 [XXN13276.1]